O-Antigen nucleotide sugar biosynthesis - Fervidobacterium pennivorans
KEGG pathway fpe00541
Organism: Fervidobacterium pennivorans (Prokaryotes > Bacteria > Thermotogota > Fervidobacterium)
Genes are placed on KEGG's reference pathway by orthology. The organism may not use every step.
Class: Metabolism > Glycan biosynthesis and metabolism

UDP-L-FucNAc biosynthesis, UDP-GlcNAc => UDP-L-FucNAc (module M00923, complete in this genome):
1) UDP-N-acetyl-alpha-D-glucosamine => UDP-2-acetamido-2,6-dideoxy-beta-L-arabino-hexos-4-ulose. UDP-N-acetyl-alpha-D-glucosamine <=> UDP-2-acetamido-2,6-dideoxy-beta-L-arabino-hexos-4-ulose + H2O (R09697, EC 4.2.1.115). Catalysed by UDP-N-acetylglucosamine 4,6-dehydratase: Ferpe_0104.
2) UDP-2-acetamido-2,6-dideoxy-beta-L-arabino-hexos-4-ulose <=> UDP-2-acetamido-2,6-dideoxy-beta-L-lyxo-4-hexulose (R12553, EC 1.1.1.367). Catalysed by UDP-2-acetamido-2,6-beta-L-arabino-hexul-4-ose reductase: Ferpe_0105.
3) UDP-2-acetamido-2,6-dideoxy-beta-L-lyxo-4-hexulose => UDP-2-acetamido-2,6-dideoxy-beta-L-talose. UDP-2-acetamido-2,6-dideoxy-beta-L-lyxo-4-hexulose + NADPH + H+ <=> UDP-2-acetamido-2,6-dideoxy-beta-L-talose + NADP+ (R12552, EC 1.1.1.367). Catalysed by UDP-2-acetamido-2,6-beta-L-arabino-hexul-4-ose reductase: Ferpe_0105.
4) UDP-2-acetamido-2,6-dideoxy-beta-L-talose <=> UDP-N-acetyl-beta-L-fucosamine (R10676, EC 5.1.3.28). Catalysed by UDP-N-acetyl-L-fucosamine synthase: Ferpe_0106.

UDP-ManNAc3NAcA biosynthesis, UDP-GlcNAc => UDP-ManNAc3NAcA (module M01035, partly present):
1) UDP-N-acetyl-alpha-D-glucosamine => UDP-N-acetyl-2-amino-2-deoxy-D-glucuronate. UDP-N-acetyl-alpha-D-glucosamine + 2 NAD+ + H2O <=> UDP-N-acetyl-2-amino-2-deoxy-D-glucuronate + 2 NADH + 2 H+ (R00421, EC 1.1.1.136). Catalysed by UDP-N-acetyl-D-glucosamine dehydrogenase: Ferpe_0090.
2) UDP-N-acetyl-2-amino-2-deoxy-D-glucuronate => UDP-2-acetamido-2-deoxy-alpha-D-ribo-hex-3-uluronate. UDP-N-acetyl-2-amino-2-deoxy-D-glucuronate + NAD+ <=> UDP-2-acetamido-2-deoxy-alpha-D-ribo-hex-3-uluronate + NADH + H+ (R10140, EC 1.1.1.335). Catalysed by UDP-N-acetyl-2-amino-2-deoxyglucuronate dehydrogenase: Ferpe_2053.
3) UDP-2-acetamido-2-deoxy-alpha-D-ribo-hex-3-uluronate => UDP-2-acetamido-3-amino-2,3-dideoxy-alpha-D-glucuronate. Reaction R10141. No gene is listed for this step.
4) UDP-2-acetamido-3-amino-2,3-dideoxy-alpha-D-glucuronate => UDP-2,3-diacetamido-2,3-dideoxy-alpha-D-glucuronate. Reaction R10100. No gene is listed for this step.
5) UDP-2,3-diacetamido-2,3-dideoxy-alpha-D-glucuronate <=> UDP-2,3-diacetamido-2,3-dideoxy-alpha-D-mannuronate (R09600, EC 5.1.3.23). Catalysed by UDP-GlcNAc3NAcA epimerase: Ferpe_0132.

dTDP-Qui4NAc biosynthesis, Glc-1P => dTDP-Qui4NAc (module M01026, partly present):
1) D-Glucose 1-phosphate => dTDP-glucose. dTTP + D-Glucose 1-phosphate <=> Diphosphate + dTDP-glucose (R02328, EC 2.7.7.24). Catalysed by glucose-1-phosphate thymidylyltransferase: Ferpe_0115, Ferpe_1103, Ferpe_1869.
2) dTDP-glucose => dTDP-4-oxo-6-deoxy-D-glucose. dTDP-glucose <=> dTDP-4-oxo-6-deoxy-D-glucose + H2O (R06513, EC 4.2.1.46). Catalysed by dTDP-glucose 4,6-dehydratase: Ferpe_0118, Ferpe_1106.
3) dTDP-4-oxo-6-deoxy-D-glucose => dTDP-4-amino-4,6-dideoxy-D-glucose. Reaction R02773. No gene is listed for this step.
4) dTDP-4-amino-4,6-dideoxy-D-glucose => dTDP-4-acetamido-4,6-dideoxy-D-glucose. Acetyl-CoA + dTDP-4-amino-4,6-dideoxy-D-glucose <=> CoA + dTDP-4-acetamido-4,6-dideoxy-D-glucose (R10174, EC 2.3.1.209). Catalysed by dTDP-4-amino-4,6-dideoxy-D-glucose acyltransferase: Ferpe_0117, Ferpe_1105.

Further reactions:
* UDP-N-acetyl-alpha-D-glucosamine <=> UDP-N-acetyl-D-mannosamine (R00420, EC 5.1.3.14). Catalysed by UDP-N-acetylglucosamine 2-epimerase (non-hydrolysing): Ferpe_0129, Ferpe_0737.
* D-Mannose 1-phosphate <=> GDP-mannose. GTP + D-Mannose 1-phosphate <=> Diphosphate + GDP-mannose (R00885, EC 2.7.7.13). Catalysed by mannose-1-phosphate guanylyltransferase: Ferpe_0149.
* N-Acetyl-alpha-D-glucosamine 1-phosphate => UDP-N-acetyl-alpha-D-glucosamine. UTP + N-Acetyl-alpha-D-glucosamine 1-phosphate <=> Diphosphate + UDP-N-acetyl-alpha-D-glucosamine (R00416, EC 2.7.7.23). Catalysed by bifunctional UDP-N-acetylglucosamine pyrophosphorylase / glucosamine-1-phosphate N-acetyltransferase: Ferpe_0881.

Modules complete in this genome:
* UDP-L-FucNAc biosynthesis, UDP-GlcNAc => UDP-L-FucNAc (M00923)
